Nicotinate and nicotinamide metabolism in Saccharomyces cerevisiae S288C
Subsystem of PanModel (Yeast-Species-GEMs, pan), a genome-scale metabolic model of Saccharomyces cerevisiae S288C. It holds 26 reactions and 39 genes.

1. 5'-nucleotidase (CMP), EC 3.1.3.-
   CMP + H2O → cytidine + phosphate  (cytoplasm)
   Genes: PHM8 [YER037W] or SDT1 [YGL224C] or Alloascoidea_hylecoeti@Seq_335 or Aspergillus_nidulans@Seq_5734 or Candida_sojae@Seq_2577 or Candida_sojae@Seq_3351 or Candida_tropicalis@Seq_1528 or Candida_tropicalis@Seq_4072 or Cyberlindnera_jadinii@Seq_1872 or Fusarium_graminearum@Seq_4952 or Kuraishia_capsulata@Seq_1117 or Saitoella_complicata@Seq_580 or yHMPu5000034748_Lipomyces_oligophaga@Seq_4095 or yHMPu5000034904_Ogataea_nonfermentans@Seq_2519 or yHMPu5000034932_Kuraishia_ogatae@Seq_5368 or yHMPu5000034952_Citeromyces_siamensis@Seq_1655 or yHMPu5000035688_Cyberlindnera_xylosilytica@Seq_4565

2. 5'-nucleotidase (IMP), EC 3.1.3.99
   H2O + IMP → inosine + phosphate  (cytoplasm)
   Genes: ISN1 [YOR155C]

3. inosine phosphorylase, EC 2.4.2.1
   inosine + phosphate ⇌ alpha-D-ribose 1-phosphate(2-) + hypoxanthine  (cytoplasm)
   Genes: PNP1 [YLR209C]

4. guanosine phosphorylase, EC 2.4.2.1
   guanosine + phosphate ⇌ alpha-D-ribose 1-phosphate(2-) + guanine  (cytoplasm)
   Genes: PNP1 [YLR209C]

5. 5'-nucleotidase (UMP), EC 3.1.3.-
   H2O + UMP → phosphate + uridine  (cytoplasm)
   Genes: PHM8 [YER037W] or SDT1 [YGL224C] or Alloascoidea_hylecoeti@Seq_335 or Aspergillus_nidulans@Seq_5734 or Candida_sojae@Seq_2577 or Candida_sojae@Seq_3351 or Candida_tropicalis@Seq_1528 or Candida_tropicalis@Seq_4072 or Cyberlindnera_jadinii@Seq_1872 or Fusarium_graminearum@Seq_4952 or Kuraishia_capsulata@Seq_1117 or Saitoella_complicata@Seq_580 or yHMPu5000034748_Lipomyces_oligophaga@Seq_4095 or yHMPu5000034904_Ogataea_nonfermentans@Seq_2519 or yHMPu5000034932_Kuraishia_ogatae@Seq_5368 or yHMPu5000034952_Citeromyces_siamensis@Seq_1655 or yHMPu5000035688_Cyberlindnera_xylosilytica@Seq_4565

6. uridine hydrolase, EC 3.2.2.3
   H2O + uridine → D-ribose + uracil  (cytoplasm)
   Genes: URH1 [YDR400W]

7. NAD diphosphatase, EC 3.6.1.22
   H2O + NAD → AMP + 2 H+ + NMN  (peroxisome)
   Genes: NPY1 [YGL067W]

8. NAD kinase, EC 2.7.1.23, 2.7.1.86
   ATP + NAD → ADP + H+ + NADP(+)  (cytoplasm)
   Genes: UTR1 [YJR049C]

9. succinate-semialdehyde dehydrogenase (NADP), EC 1.2.1.16
   H2O + NADP(+) + succinic semialdehyde → 2 H+ + NADPH + succinate  (cytoplasm)
   Genes: UGA2 [YBR006W] or Sugiyamaella_lignohabitans@Seq_6204 or Coccidioides_immitis@Seq_2754 or yHMPu5000034881_Torulaspora_pretoriensis@Seq_1997

10. NAD kinase, EC 2.7.1.23, 2.7.1.86
   ATP + NAD → ADP + H+ + NADP(+)  (mitochondrion)
   Genes: UTR1 [YJR049C] or POS5 [YPL188W]

11. NAD nucleosidase nuclear, EC 3.5.1.-
   H2O + NAD → ADP-ribose + H+ + nicotinamide  (nucleus)
   Genes: SIR2 [YDL042C] or HST4 [YDR191W] or HST3 [YOR025W] or HST2 [YPL015C]

12. NAD synthase, EC 6.3.5.1
   ATP + deamido-NAD(+) + H2O + L-glutamine ⇌ AMP + diphosphate + H+ + L-glutamate + NAD  (nucleus)
   Genes: QNS1 [YHR074W]

13. NADH kinase, EC 2.7.1.23, 2.7.1.86
   ATP + NADH → ADP + H+ + NADPH  (cytoplasm)
   Genes: UTR1 [YJR049C]

14. NADH kinase mitochondrial, EC 2.7.1.23, 2.7.1.86
   ATP + NADH → ADP + H+ + NADPH  (mitochondrion)
   Genes: UTR1 [YJR049C] or POS5 [YPL188W]

15. NAPRtase, EC 6.3.4.21
   H+ + nicotinate + PRPP → diphosphate + nicotinic acid D-ribonucleotide  (mitochondrion)
   Genes: NPT1 [YOR209C]

16. nicotinamide-nucleotide adenylyltransferase, EC 2.7.7.1, 2.7.7.18
   ATP + H+ + NMN → diphosphate + NAD  (nucleus)
   Genes: NMA1 [YLR328W]

17. nicotinate-nucleotide diphosphorylase (carboxylating), EC 2.4.2.19
   2 H+ + PRPP + quinolinate → CO2 + diphosphate + nicotinic acid D-ribonucleotide  (cytoplasm)
   Genes: BNA6 [YFR047C]

18. nicotinate-nucleotide adenylyltransferase, EC 2.7.7.1, 2.7.7.18
   ATP + H+ + nicotinic acid D-ribonucleotide → deamido-NAD(+) + diphosphate  (cytoplasm)
   Genes: NMA1 [YLR328W]

19. NAD synthase, EC 6.3.5.1
   ATP + deamido-NAD(+) + H2O + L-glutamine → AMP + diphosphate + H+ + L-glutamate + NAD  (cytoplasm)
   Genes: QNS1 [YHR074W]

20. nicotinate-nucleotide diphosphorylase (carboxylating), EC 2.4.2.19
   2 H+ + PRPP + quinolinate → CO2 + diphosphate + nicotinic acid D-ribonucleotide  (mitochondrion)
   Genes: BNA6 [YFR047C]

21. purine-nucleoside phosphorylase, EC 2.4.2.1, 2.4.2.28, 3.2.2.3
   nicotinamide ribose + phosphate → alpha-D-ribose 1-phosphate(2-) + H+ + nicotinamide  (cytoplasm)
   Genes: URH1 [YDR400W] and MEU1 [YLR017W] and PNP1 [YLR209C]

22. nicotinamidase, EC 3.5.1.19
   H2O + nicotinamide → ammonium + nicotinate  (cytoplasm)
   Genes: PNC1 [YGL037C]

23. NAPRtase, EC 6.3.4.21
   H+ + nicotinate + PRPP → diphosphate + nicotinic acid D-ribonucleotide  (cytoplasm)
   Genes: NPT1 [YOR209C]

24. guanosine phosphorylase, EC 2.4.2.1
   guanosine + phosphate ⇌ alpha-D-ribose 1-phosphate(2-) + guanine  (mitochondrion)
   Genes: PNP1 [YLR209C]

25. ribosylnicotinamide kinase, EC 2.7.1.173, 2.7.1.22
   ATP + nicotinamide ribose → ADP + H+ + NMN  (cytoplasm)
   Genes: NRK1 [YNL129W]

26. nicotinamide-nucleotide adenylyltransferase, EC 2.7.7.1, 2.7.7.18
   ATP + H+ + NMN → diphosphate + NAD  (cytoplasm)
   Genes: POF1 [YCL047C] or NMA1 [YLR328W]

Genes: PHM8, SDT1, Alloascoidea_hylecoeti@Seq_335, Aspergillus_nidulans@Seq_5734, Candida_sojae@Seq_2577, Candida_sojae@Seq_3351, Candida_tropicalis@Seq_1528, Candida_tropicalis@Seq_4072, Cyberlindnera_jadinii@Seq_1872, Fusarium_graminearum@Seq_4952, Kuraishia_capsulata@Seq_1117, Saitoella_complicata@Seq_580, yHMPu5000034748_Lipomyces_oligophaga@Seq_4095, yHMPu5000034904_Ogataea_nonfermentans@Seq_2519, yHMPu5000034932_Kuraishia_ogatae@Seq_5368, yHMPu5000034952_Citeromyces_siamensis@Seq_1655, yHMPu5000035688_Cyberlindnera_xylosilytica@Seq_4565, ISN1, NPY1, UTR1, POS5, SIR2, HST4, HST3, HST2, QNS1, NPT1, PNC1, POF1, NMA1, BNA6, URH1, MEU1, PNP1, NRK1, UGA2, Sugiyamaella_lignohabitans@Seq_6204, Coccidioides_immitis@Seq_2754, yHMPu5000034881_Torulaspora_pretoriensis@Seq_1997